Organism: Iamia majanohamensis DSM 19957, genome GCF_028532485.1 (Actinomycetota); 5 of 5 orthologous groups of one pathway present.

- GcvP1, Glycine cleavage system protein P (pyridoxal-binding), N-terminal domain (COG0403; EC 1.4.4.2): PO878_RS11030 (WP_272734557.1, 953 aa)
- GcvP2, Glycine cleavage system protein P (pyridoxal-binding), C-terminal domain (COG1003; EC 1.4.4.2): PO878_RS11030 (WP_272734557.1, 953 aa)
- GcvT, Glycine cleavage system protein T (aminomethyltransferase) (COG0404; EC 2.1.2.10): PO878_RS11035 (WP_272734558.1, 351 aa)
- GcvH, Glycine cleavage system protein H (lipoate-binding) (COG0509): PO878_RS11065 (WP_272734564.1, 126 aa)
- Lpd, Dihydrolipoyl dehydrogenase (COG1249; EC 1.8.1.4): PO878_RS03620 (WP_272737330.1, 446 aa), PO878_RS04805 (WP_272737560.1, 454 aa), PO878_RS05445 (WP_272737685.1, 460 aa), PO878_RS07365 (WP_272738061.1, 469 aa), PO878_RS07615 (WP_272738111.1, 455 aa)

Pathway or system: Glycine cleavage.
